Organism: Pseudomonas baltica. Proteins placed by automatic annotation (unreviewed entries).

Sub-pathway: succinate from succinyl-CoA (ligase route)
Step 1 of 1: succinate--CoA ligase (ADP-forming) (EC 6.2.1.5); succinate--CoA ligase (GDP-forming) (EC 6.2.1.4). Genes: sucD (H7993_00140, A0A7X1G1K4), sucC (H7993_00135, A0A7X1G1K9)
  succinate + ATP + CoA = succinyl-CoA + ADP + phosphate [RHEA:17661]
  GTP + succinate + CoA = succinyl-CoA + GDP + phosphate [RHEA:22120]

Sub-pathway: fumarate from succinate (eukaryal route)
Step 1 of 1: succinate dehydrogenase (EC 1.3.5.1). Genes: H7993_00110 (A0A7X1KRM4)
  a quinone + succinate = fumarate + a quinol [RHEA:40523]

Sub-pathway: (S)-malate from fumarate
Step 1 of 1: fumarate hydratase (EC 4.2.1.2). Genes: fumC (H7993_08605, A0A7X1G4V2), fumC (H7993_06300, A0A7X1KSR5)
  (S)-malate = fumarate + H2O [RHEA:12460]

Sub-pathway: oxaloacetate from (S)-malate (quinone route)
Step 1 of 1: malate dehydrogenase (quinone) (EC 1.1.5.4). Genes: mqo (H7993_00150, A0A7X1G313), mqo (H7993_16375, A0A7X1G971)
  (S)-malate + a quinone = a quinol + oxaloacetate [RHEA:46012]

Sub-pathway: isocitrate from oxaloacetate
Step 1 of 2: citrate synthase (unknown stereospecificity) (EC 2.3.3.16); citrate (Si)-synthase (EC 2.3.3.1). Genes: gltA (H7993_00095, A0A7X1KRN1)
  oxaloacetate + acetyl-CoA + H2O = citrate + CoA + H(+) [RHEA:16845]
Step 1 of 2: citrate synthase (unknown stereospecificity) (EC 2.3.3.16); citrate (Si)-synthase (EC 2.3.3.1); 2-methylcitrate synthase (EC 2.3.3.5). Genes: prpC (H7993_01750, A0A7X1KS55)
  oxaloacetate + acetyl-CoA + H2O = citrate + CoA + H(+) [RHEA:16845]
  propanoyl-CoA + oxaloacetate + H2O = (2S,3S)-2-methylcitrate + CoA + H(+) [RHEA:23780]
Step 2 of 2: aconitate hydratase (EC 4.2.1.3). Genes: acnA (H7993_05555, A0A7X1G3L5)
  citrate = D-threo-isocitrate [RHEA:10336]
Step 2 of 2: aconitate hydratase (EC 4.2.1.3); 2-methylisocitrate dehydratase (EC 4.2.1.99). Genes: acnB (H7993_06345, A0A7X1G414)
  citrate = D-threo-isocitrate [RHEA:10336]
  (2S,3R)-3-hydroxybutane-1,2,3-tricarboxylate = 2-methyl-cis-aconitate + H2O [RHEA:17941]

Not placed at a step:
Other members. Genes: sdhD (H7993_00105, A0A7X1KRV6)

Pathway: tricarboxylic acid cycle (carbohydrate metabolism) in Pseudomonas baltica.
